EMBL GEMs Novosphingobium resinovorum SA1: TCA cycle
Organism: Novosphingobium resinovorum SA1
4 reactions and 5 genes.
The model file names no subsystems; reactions are grouped by the subsystem or pathway that their identifiers have in BiGG, VMH, KEGG or MetaCyc, so a group may be only a fragment of its pathway.

- 2-Oxoglutarate + CoA + H+ + Oxidized ferredoxin -> CO2 + Succinyl-CoA + Reduced ferredoxin in the cytosol. 2-oxoglutarate synthase (rev) (EC 1.2.7.3), no gene assigned.
- ATP + Bicarbonate + Pyruvate -> ADP + H+ + Oxaloacetate + Phosphate in the cytosol. Pyruvate carboxylase (EC 6.4.1.1), encoded by BES08_RS23050 [WP_036530120_1] or (BES08_RS23050 [WP_036530120_1] and BES08_RS23055 [WP_036530123_1]).
- NAD+ + Dihydrolipoamide -> H+ + NADH + Lipoamide in the cytosol. Pyruvate dehydrogenase (dihydrolipoamide dehydrogenase) reversible (EC 1.8.1.4), encoded by lpdA [WP_036527261_1] or lpdA [WP_069707718_1] or BES08_RS25285 [WP_069709648_1].
- 2-Oxoglutarate + H+ + Lipoamide <-> CO2 + S Succinyldihydrolipoamide in the cytosol. Oxoglutarate dehydrogenase (lipoamide) (EC 1.2.4.2), encoded by BES08_RS09060 [WP_008832365_1].